One subsystem of EMBL GEMs Thermosynechococcus elongatus BP 1, a genome-scale metabolic model of Thermosynechococcus elongatus BP 1: 25 reactions and 29 genes.
The model file names no subsystems; reactions are grouped by the subsystem or pathway that their identifiers have in BiGG, VMH, KEGG or MetaCyc, so a group may be only a fragment of its pathway.

1. Calcium (Ca+2) transport out via proton antiport (periplasm)
   Calcium [cytosol] + H+ [periplasm] -> H+ [cytosol] + Calcium [periplasm]
   Genes: NP_682573.1

2. Calcium / sodium antiporter (1:1)
   Calcium [cytosol] + Sodium [periplasm] <-> Sodium [cytosol] + Calcium [periplasm]

3. Chloride transport out via proton antiport (2:1) (periplasm)
   H+ [cytosol] + 2 Chloride [periplasm] -> 2 Chloride [cytosol] + H+ [periplasm]
   Genes: NP_680936.1 or NP_682266.1

4. Copper (Cu+2) ABC transporter (periplasm), EC 3.6.3.4
   ATP [cytosol] + Cu2+ [cytosol] + H2O [cytosol] -> ADP [cytosol] + H+ [cytosol] + Phosphate [cytosol] + Cu2+ [periplasm]
   Genes: NP_683000.1

5. Iron (II) transport via ABC system (periplasm)
   ATP [cytosol] + H2O [cytosol] + Fe2+ [periplasm] -> ADP [cytosol] + Fe2+ [cytosol] + H+ [cytosol] + Phosphate [cytosol]
   Genes: NP_682530.1

6. Ferroxidase, EC 1.16.3.1
   4 Fe2+ + 4 H+ + O2 -> 4 Fe3+ + 2 H2O  (periplasm)

7. Iron (III) transport via ABC system (periplasm to cytoplasm), EC 3.6.3.30
   ATP [cytosol] + H2O [cytosol] + Fe3+ [periplasm] -> ADP [cytosol] + Fe3+ [cytosol] + H+ [cytosol] + Phosphate [cytosol]
   Genes: NP_681303.1 and NP_682282.1 and NP_682502.1

8. Magnesium (Mg+2) transport in/out via proton antiport (periplasm)
   2 H+ [cytosol] + Magnesium [periplasm] <-> Magnesium [cytosol] + 2 H+ [periplasm]

9. Magnesium (Mg+2) ABC transporter (ubtake, periplasm), EC 3.6.3.2
   ATP [cytosol] + H2O [cytosol] + Magnesium [periplasm] -> ADP [cytosol] + H+ [cytosol] + Magnesium [cytosol] + Phosphate [cytosol]
   Genes: NP_682014.1

10. Manganese (Mn+2) transport out via proton antiport (periplasm)
   Mn2+ [cytosol] + H+ [periplasm] -> H+ [cytosol] + Mn2+ [periplasm]
   Genes: NP_682195.1

11. Sodium transport out via proton antiport (cytoplasm to periplasm)
   Sodium [cytosol] + H+ [periplasm] -> H+ [cytosol] + Sodium [periplasm]
   Genes: NP_681239.1 or NP_682228.1 or NP_683263.1

12. Ammonia reversible transport (periplasm)
   Ammonium [periplasm] <-> Ammonium [cytosol]
   Genes: none (spontaneous)

13. O2 transport via diffusion (periplasm)
   O2 [periplasm] <-> O2 [cytosol]
   Genes: none (spontaneous)

14. Phosphate reversible transport via symport (periplasm)
   H+ [periplasm] + Phosphate [periplasm] <-> H+ [cytosol] + Phosphate [cytosol]
   Genes: NP_681125.1

15. Sulfate transport via ABC system (periplasm), EC 3.6.3.25
   ATP [cytosol] + H2O [cytosol] + Sulfate [periplasm] -> ADP [cytosol] + H+ [cytosol] + Phosphate [cytosol] + Sulfate [cytosol]
   Genes: NP_681065.1 and NP_681066.1 and NP_681067.1 and NP_682480.1

16. Cobalt (Co+2) ABC transporter (periplasm)
   ATP [cytosol] + Co2+ [cytosol] + H2O [cytosol] -> ADP [cytosol] + H+ [cytosol] + Phosphate [cytosol] + Co2+ [periplasm]
   Genes: NP_683000.1

17. Cobalt II transport via ABC system periplasm I
   ATP [cytosol] + H2O [cytosol] + Co2+ [periplasm] -> ADP [cytosol] + Co2+ [cytosol] + H+ [cytosol] + Phosphate [cytosol]
   Genes: NP_681203.1 and NP_682088.1 and NP_682208.1

18. Cobalt (Co+2) transport out via proton antiport (periplasm)
   Co2+ [cytosol] + H+ [periplasm] -> H+ [cytosol] + Co2+ [periplasm]
   Genes: NP_682195.1

19. Potassium transport in via proton symport (periplasm)
   H+ [periplasm] + Potassium [periplasm] -> H+ [cytosol] + Potassium [cytosol]
   Genes: NP_682839.1 or NP_683245.1 or (NP_681094.1 and NP_681117.1 and NP_681202.1)

20. Potassium transport out via proton antiport (periplasm)
   Potassium [cytosol] + H+ [periplasm] -> H+ [cytosol] + Potassium [periplasm]
   Genes: NP_681328.1 or NP_682168.1

21. Nickle (Ni+2) transport out via proton antiport (periplasm)
   Nickel [cytosol] + H+ [periplasm] -> H+ [cytosol] + Nickel [periplasm]
   Genes: NP_682195.1

22. Nickel transport via ABC system (uptake, periplasm), EC 3.6.3.24
   ATP [cytosol] + H2O [cytosol] + Nickel [periplasm] -> ADP [cytosol] + H+ [cytosol] + Nickel [cytosol] + Phosphate [cytosol]
   Genes: NP_681203.1 and NP_682088.1 and NP_682208.1

23. Zinc (Zn+2) ABC transporter, efflux (periplasm), EC 3.6.3.5
   ATP [cytosol] + H2O [cytosol] + Zinc [cytosol] -> ADP [cytosol] + H+ [cytosol] + Phosphate [cytosol] + Zinc [periplasm]
   Genes: NP_681605.1

24. Zinc transport in via permease (no H+)
   Zinc [periplasm] -> Zinc [cytosol]

25. Zinc (Zn+2) transport out via proton antiport (periplasm)
   Zinc [cytosol] + H+ [periplasm] -> H+ [cytosol] + Zinc [periplasm]
   Genes: NP_682195.1

Subsystem: Inorganic Ion Transport and Metabolism